MapMan bin: External stimuli response > temperature > cold response > ICE-CBF cold acclimation transcriptional cascade
Species: Lactuca sativa
Database: MapMan bin assignment (PLAZA 5.0)
Identifier: 26.4.3.4
Parent bin: External stimuli response > temperature > cold response
Child terms with annotated genes: External stimuli response > temperature > cold response > ICE-CBF cold acclimation transcriptional cascade > transcription factor (ICE1/2) (3); External stimuli response > temperature > cold response > ICE-CBF cold acclimation transcriptional cascade > transcription factor (CBF/DREB1) (11)

External stimuli response > temperature > cold response > ICE-CBF cold acclimation transcriptional cascade > transcription factor (ICE1/2) (3):
Lsat_1_v5_gn_5_10001, Lsat_1_v5_gn_1_32261, Lsat_1_v5_gn_0_22701

External stimuli response > temperature > cold response > ICE-CBF cold acclimation transcriptional cascade > transcription factor (CBF/DREB1) (11):
Lsat_1_v5_gn_2_130641 Lsat_1_v5_gn_9_114680 Lsat_1_v5_gn_9_114720 Lsat_1_v5_gn_9_53921 Lsat_1_v5_gn_9_53960 Lsat_1_v5_gn_9_54101 Lsat_1_v5_gn_9_54680 Lsat_1_v5_gn_9_54780 Lsat_1_v5_gn_9_54860 Lsat_1_v5_gn_9_54880 Lsat_1_v5_gn_9_54900
